Polypeptide chain elongation in Oenococcus kitaharae DSM 17330

Class: Protein biosynthesis. Proteins placed by automatic annotation (unreviewed entries).

Other members. Genes: efp (OKIT_1195, G9WJU4)
